Organism: Marchantia polymorpha
Source: MapMan bin assignment (PLAZA 5.0)

Genes assigned to this bin (8):
Mapoly0081s0050, Mapoly0005s0015, Mapoly0045s0112, Mapoly0007s0157, Mapoly0167s0025, Mapoly0076s0047, Mapoly0050s0107, Mapoly0080s0009

MapMan bin: Enzyme classification > EC_4 lyases > EC_4.2 carbon-oxygen lyase
Identifier: 50.4.2
Parent bin: Enzyme classification > EC_4 lyases
